Molybdopterin biosynthesis in Idiomarina aquatica

Class: Cofactor biosynthesis. Proteins placed by automatic annotation (unreviewed entries).

Member: molybdopterin synthase (EC 2.8.1.12). Genes: DEU29_11013 (A0A4R6P318)
  2 [molybdopterin-synthase sulfur-carrier protein]-C-terminal-Gly-aminoethanethioate + cyclic pyranopterin phosphate + H2O = molybdopterin + 2 [molybdopterin-synthase sulfur-carrier protein]-C-terminal Gly-Gly + 2 H(+) [RHEA:26333]
Member: molybdopterin adenylyltransferase (EC 2.7.7.75). Genes: DEU29_11513 (A0A4R6P1J0)
  molybdopterin + ATP + H(+) = adenylyl-molybdopterin + diphosphate [RHEA:31331]
Member: molybdopterin molybdotransferase (EC 2.10.1.1). Genes: DEU29_1109 (A0A4R6P538)
  adenylyl-molybdopterin + molybdate = Mo-molybdopterin + AMP + H(+) [RHEA:35047]
Member: GTP 3',8-cyclase (EC 4.1.99.22). Genes: moaA (DEU29_11018, A0A4R6P7W4)
  GTP + AH2 + S-adenosyl-L-methionine = (8S)-3',8-cyclo-7,8-dihydroguanosine 5'-triphosphate + 5'-deoxyadenosine + L-methionine + A + H(+) [RHEA:49576]
Member: cyclic pyranopterin monophosphate synthase (EC 4.6.1.17). Genes: moaC (DEU29_11015, A0A4R6P4G6)
  (8S)-3',8-cyclo-7,8-dihydroguanosine 5'-triphosphate = cyclic pyranopterin phosphate + diphosphate [RHEA:49580]
Other members. Genes: DEU29_11016 (A0A4R6P3L3), DEU29_11014 (A0A4R6P480)
